AGORA2 Bacteroides stercoris ERR2230062: Reactions with no subsystem
Organism: Bacteroides stercoris ERR2230062
10 reactions and 1 gene.

reaction | equation | compartment | EC | gene rule | PMID
ATP synthase (four protons for one ATP), periplasmatic | ADP [cytosol] + 4 proton [periplasm] + hydrogenphosphate [cytosol] => ATP [cytosol] + Water [cytosol] + 3 proton [cytosol] | several | - | - | -
cytochrome oxidase bd (ubiquinol-8: 2 protons), periplasmatic | 2 proton [cytosol] + 0.5 O2 [cytosol] + Ubiquinol-8 [cytosol] => Water [cytosol] + 2 proton [periplasm] + Ubiquinone-8 [cytosol] | several | - | - | -
hydrogen:ferredoxin oxidoreductase | Reduced ferredoxin => Oxidized ferredoxin + Hydrogen | cytosol | 1.12.7.2 | - | -
hydrogenase (ubiquinone-8: 2 protons), periplasmatic | Hydrogen [cytosol] + 2 proton [cytosol] + Ubiquinone-8 [cytosol] => 2 proton [periplasm] + Ubiquinol-8 [cytosol] | several | - | - | -
NADH dehydrogenase (ubiquinone-8 ) | proton + Nicotinamide adenine dinucleotide - reduced + Ubiquinone-8 => Nicotinamide adenine dinucleotide + Ubiquinol-8 | cytosol | 1.6.5.3 | ERR2230062.contigs.RAST.CDS.1489 | -
NADH dehydrogenase (ubiquinone-8 & 3.5 protons), periplasmatic | 4.5 proton [cytosol] + Nicotinamide adenine dinucleotide - reduced [cytosol] + Ubiquinone-8 [cytosol] => 3.5 proton [periplasm] + Nicotinamide adenine dinucleotide [cytosol] + Ubiquinol-8 [cytosol] | several | - | - | -
NADH dehydrogenase (demethylmenaquinone-8 & 0 protons) | 2-Demethylmenaquinone 8 + proton + Nicotinamide adenine dinucleotide - reduced => 2-Demethylmenaquinol 8 + Nicotinamide adenine dinucleotide | cytosol | 1.6.5.3 | ERR2230062.contigs.RAST.CDS.1489 | -
cytochrome oxidase bd (menaquinol-8: 2 protons), periplasmatic | 2 proton [cytosol] + Menaquinol 8 [cytosol] + 0.5 O2 [cytosol] => Water [cytosol] + 2 proton [periplasm] + Menaquinone 8 [cytosol] | several | - | - | -
NADH dehydrogenase (menaquinone-8 & 0 protons) | proton + Menaquinone 8 + Nicotinamide adenine dinucleotide - reduced => Menaquinol 8 + Nicotinamide adenine dinucleotide | cytosol | 1.6.5.3 | ERR2230062.contigs.RAST.CDS.1489 | -
bio1 | 0.0030965 10-Formyltetrahydrofolate + 0.0030965 2-Demethylmenaquinone 8 + 0.0030965 5-Methyltetrahydrofolate + 0.0030965 acyl carrier protein + 0.025011 Peptidoglycan polymer (n subunits) + 0.0030965 Adenosylcobalamin + 0.42793 L-alanine + 0.0030965 S-Adenosyl-L-methionine + 0.2467 L-arginine + 0.20083 L-asparagine + 0.20083 L-aspartate + 40.1102 ATP + 0.0030965 calcium(2+) + 0.0030965 Chloride + 0.010648 cardiolipin (tetraoctadecanoyl, n-C18:0) + 0.010648 cardiolipin (14-methyl-hexadecanoyl, anteiso-C17) + 0.010648 cardiolipin (15-methyl-hexadecanoyl, iso-C17) + 0.0030965 Coenzyme A + 0.0030965 Co2+ + 0.025011 core oligosaccharide lipid A + 0.084104 CTP + 0.0030965 Cu2+ + 0.076147 L-cysteine + 0.017319 dATP + 0.014724 dCTP + 0.014724 dGTP + DNA replication + 0.02504 dTDP-L-rhamnose + 0.017319 dTTP + 0.0030965 Flavin adenine dinucleotide oxidized + 0.0030965 Fe2+ + 0.0030965 Fe3+ + 0.21909 L-glutamine + 0.21909 L-glutamate + 0.50987 Glycine + 0.0030965 Reduced glutathione + 0.13541 GTP + 35.5403 Water + 0.079264 L-histidine + 0.2418 L-isoleucine + 0.0030965 potassium + 0.02504 KDO(2)-lipid IV(A) with laurate + 0.37539 L-leucine + 0.28544 L-lysine + 0.1278 L-methionine + 0.0030965 magnesium + 0.0030965 Mn2+ + 0.0030965 Menaquinone 8 + 0.0030965 Nicotinamide adenine dinucleotide + 0.0030965 Nicotinamide adenine dinucleotide phosphate + 0.010648 phosphatidylethanolamine (dioctadecanoyl, n-C18:0) + 0.010648 Phosphatidylethanolamine (14-methyl-hexadecanoyl, anteiso-C17) + 0.010648 Phosphatidylethanolamine (15-methyl-hexadecanoyl, iso-C17) + 0.010648 Phosphatidylglycerol (dioctadecanoyl, n-C18:0) + 0.010648 Phosphatidylglycerol (14-methyl-hexadecanoyl, anteiso-C17) + 0.010648 Phosphatidylglycerol (15-methyl-hexadecanoyl, iso-C17) + 0.15452 L-phenylalanine + 0.0030965 Protoheme + 0.18435 L-proline + Protein biosynthesis + 0.0030965 Putrescine + 0.0030965 Pyridoxal 5-phosphate + 0.0030965 Ubiquinone-8 + 0.0030965 Riboflavin + RNA transcription + 0.17946 L-serine + 0.0030965 Siroheme + 0.0030965 sulfate + 0.0030965 Spermidine + 0.0030965 5,6,7,8-Tetrahydrofolate + 0.0030965 Thiamine diphosphate + 0.21107 L-threonine + 0.047202 L-tryptophan + 0.12068 L-tyrosine + 0.025011 Undecaprenyl diphosphate + 0.090832 UTP + 0.35223 L-valine + 0.0030965 Zinc => 0.025011 Peptidoglycan polymer (n-1 subunits) + 40 ADP + 0.0030965 apoprotein + Produced biomass + 0.0030965 Cobinamide + 0.0030965 5,6-Dimethylbenzimidazole + 40 proton + 39.9969 hydrogenphosphate + 0.4846 Diphosphate | cytosol | - | - | -